Pathway: Lipopolysaccharide biosynthesis - Christiangramia sp. OXR-203
KEGG pathway chrn00540
Organism: Christiangramia sp. OXR-203 (Prokaryotes > Bacteria > Bacteroidota > Christiangramia)
Derived from the reference map by orthology, which does not show that the pathway is active here.
Only part of this genome's gene assignments is listed here.
Class: Metabolism > Glycan biosynthesis and metabolism

Lipopolysaccharide (LPS) is the major component of the outer membrane of Gram-negative bacteria consisting of three domains: a hydrophobic anchor called lipid A, a non-repeating core oligosaccharide (OS) and a repetitive glycan polymer called O-antigen or O-polysaccharide (O-PS). The enzymes for the biosynthesis of lipid A are well conserved among Gram-negative bacterial species. The core OS connecting lipid A with O-antigen is divided into inner and outer parts. Five core types, K-12 and R1-R4, are identified in Escherichia coli, with the common inner part composed of Kdo (ketodeoxyoctulosonic acid) and Hep (heptose) residues and the outer part made of various sugar residues. O-antigen is the most variable part used for serotyping of pathogenic Escherichia coli, where about 170 types are known. All three domains are involved in toxicity, pathogenicity, antimicrobial resistance and other activities.

Reactions:
  UDP-N-acetyl-alpha-D-glucosamine => UDP-3-O-(3-hydroxytetradecanoyl)-N-acetylglucosamine. (3R)-3-Hydroxytetradecanoyl-[acyl-carrier protein] + UDP-N-acetyl-alpha-D-glucosamine <=> Acyl-carrier protein + UDP-3-O-(3-hydroxytetradecanoyl)-N-acetylglucosamine (R04567, EC 2.3.1.129). Catalysed by UDP-N-acetylglucosamine acyltransferase: lpxA (T8I65_07305).
  UDP-2,3-bis(3-hydroxytetradecanoyl)glucosamine + Lipid X => Lipid A disaccharide. UDP-2,3-bis(3-hydroxytetradecanoyl)glucosamine + Lipid X <=> UDP + Lipid A disaccharide (R04606, EC 2.4.1.182). Catalysed by lipid-A-disaccharide synthase: lpxB (T8I65_02210).
